Peptidyl-diphthamide biosynthesis in Steccherinum ochraceum

Class: Protein modification. Proteins placed by automatic annotation (unreviewed entries).

Member: 2-(3-amino-3-carboxypropyl)histidine synthase (EC 2.5.1.108). Genes: DPH1 (EIP91_001536, A0A4R0RVS4)
  L-histidyl-[translation elongation factor 2] + S-adenosyl-L-methionine = 2-[(3S)-amino-3-carboxypropyl]-L-histidyl-[translation elongation factor 2] + S-methyl-5'-thioadenosine + H(+) [RHEA:36783]
Member: diphthine methyl ester synthase (EC 2.1.1.314). Genes: DPH5 (EIP91_007751, A0A4R0S0M2)
  2-[(3S)-amino-3-carboxypropyl]-L-histidyl-[translation elongation factor 2] + 4 S-adenosyl-L-methionine = diphthine methyl ester-[translation elongation factor 2] + 4 S-adenosyl-L-homocysteine + 3 H(+) [RHEA:42652]
Member. Genes: DPH3 (EIP91_007650, A0A4R0R6D0)
  2 [3Fe-4S](0)-[protein] + 2 Fe(2+)-[Dph3] + NADH = 2 [4Fe-4S](1+)-[protein] + 2 [Dph3] + NAD(+) + H(+) [RHEA:71239]
  [3Fe-4S](1+)-[protein] + Fe(2+)-[Dph3] = [3Fe-4S](0)-[protein] + Fe(3+)-[Dph3] [RHEA:71235]
Other members. Genes: DPH2 (EIP91_003744, A0A4R0RNL7)
